Organism: Zea mays B97
Source: MaizeGDB_E2P2_B97 E2P2 pathway table (computationally predicted pathway/genome database)

Steps:
1. L-dihomomethionine + 2 dioxygen + 2 reduced [NADPH-hemoprotein reductase] => (E)-5-(methylthio)pentanaldoxime + 3 H2O + CO2 + 2 oxidized [NADPH-hemoprotein reductase] (EC 1.14.14)
   no enzyme is linked to this step in the database
2. (E)-5-(methylthio)pentanaldoxime + dioxygen + a reduced [NADPH-hemoprotein reductase] => 1-aci-nitro-5-(methylsulfanyl)pentane + an oxidized [NADPH-hemoprotein reductase] + H2O
   no enzyme is linked to this step in the database
3. 1-aci-nitro-5-(methylsulfanyl)pentane + glutathione => (E)-1-(glutathion-S-yl)-N-hydroxy-ω-(methylsulfanyl)pentan-1-imine + H2O (spontaneous)
4. (E)-1-(glutathion-S-yl)-N-hydroxy-ω-(methylsulfanyl)pentan-1-imine + H2O => (E)-1-(L-cysteinylglycin-S-yl)-N-hydroxy-ω-(methylsulfanyl)pentan-1-imine + L-glutamate (EC 3.4.19.16)
   enzyme: glucosinolate gamma-glutamyl hydrolase, encoded by Zm00018ab055670, Zm00018ab102120, Zm00018ab194480, Zm00018ab214630, Zm00018ab225850
5. (E)-1-(L-cysteinylglycin-S-yl)-N-hydroxy-ω-(methylsulfanyl)pentan-1-imine + H2O => 5-(methylthio)pentyl-thiohydroximate + L-seryl-glycine (EC 4.4.1)
   no enzyme is linked to this step in the database
6. UDP-α-D-glucose + 5-(methylthio)pentyl-thiohydroximate => H+ + 4-(methylthio)butyldesulfoglucosinolate + UDP (EC 2.4.1.195)
   no enzyme is linked to this step in the database
7. 4-(methylthio)butyldesulfoglucosinolate + 3'-phosphoadenylyl-sulfate => adenosine 3',5'-bisphosphate + H+ + 4-(methylthio)butyl-glucosinolate (EC 2.8.2)
   enzyme: enzyme, encoded by Zm00018ab055470
8. 4-(methylthio)butyl-glucosinolate + dioxygen + NADPH + H+ => glucoraphanin + H2O + NADP+ (EC 1.14.13.237)
   enzyme: aliphatic glucosinolate S-oxygenase, encoded by Zm00018ab024170, Zm00018ab024620, Zm00018ab312770
9. glucoraphanin + dioxygen => H+ + gluconapin + methanesulfonate (EC 1.14.11)
   no enzyme is linked to this step in the database
10. gluconapin + dioxygen + a reduced two electron carrier => ξ-progoitrin + H2O + an oxidized electron carrier
   no enzyme is linked to this step in the database
11. ξ-progoitrin + sinapoyl-CoA => 2-sinapoyloxy-3-butenylglucosinolate + coenzyme A
   no enzyme is linked to this step in the database
12. ξ-progoitrin + benzoyl-CoA => 2-benzoyloxy-3-butenylglucosinolate + coenzyme A
   no enzyme is linked to this step in the database
   follows step 10
13. glucoraphanin => 4-hydroxybutylglucosinolate
   no enzyme is linked to this step in the database
   follows step 8
14. 4-hydroxybutylglucosinolate + sinapoyl-CoA => 4-sinapoyloxybutylglucosinolate + coenzyme A
   no enzyme is linked to this step in the database
15. 4-hydroxybutylglucosinolate + benzoyl-CoA => 4-benzoyloxybutylglucosinolate + coenzyme A
   no enzyme is linked to this step in the database
   follows step 13

Genes (9): Zm00018ab055670, Zm00018ab102120, Zm00018ab194480, Zm00018ab214630, Zm00018ab225850, Zm00018ab055470, Zm00018ab024170, Zm00018ab024620, Zm00018ab312770

This is the pathway glucosinolate biosynthesis from dihomomethionine

Identifier: PWYQT-4471
Synonyms: test
Pathway class: Glucosinolate Biosynthesis
Linked pathways: 6-(methylsulfanyl)-2-oxohexanoate -> aliphatic glucosinolate biosynthesis, side chain elongation cycle
Evidence in the reference record: experimental
References: PMID 19483696, 20303821, 18799661

Summary (from the reference record of this pathway):
Glucosinolates are nitrogen and sulfur containing secondary metabolites found mainly in the order Capparales, which includes crop plants such as oilseed rape, and the model plant Arabidopsis of the Brassicaceae family. Glucosinolates play an important role in plant defense. They also give the typical sharp taste and odor to many members of the Brassicaceae family such as mustard. Glucosinolates are derived from amino acids including methionine, phenylalanine and tyrosine, or tryptophan and are grouped into aliphatic, aromatic, and indolic glucosinolates, respectively. Most of our knowledge on glucosinolate metabolism came from studies in Arabidopsis. Arabidopsis accumulates over 30 different glucosinolates, of which the majority are aliphatic glucosinolates derived from chain elongated methionine (range from homomethionine to hexahomomethionine) (compare aliphatic glucosinolate biosynthesis, side chain elongation cycle). The profile of these glucosinolates varies a lot among Arabidopsis ecotypes, a result of allelic variation of the genes involved in glucosinolate biosynthesis. The conversion of aldoxime to thiohydroximate in glucosinolate biosynthesis involves the incorporation of reduced sulfur. Cysteine was previously suggested to be the sulfur-donor. Recent evidence indicates, however, glutathione is more likely to be the sulfur-donating molecule [PMID 19483696].
